Organism: Sphingobium xenophagum. Proteins placed by automatic annotation (unreviewed entries).

Sub-pathway: glutaryl-CoA from L-lysine
Step 6 of 6: dihydrolipoyllysine-residue succinyltransferase (EC 2.3.1.61). Genes: MBESOW_P1446 (A0A401J0Q1)
  N(6)-[(R)-dihydrolipoyl]-L-lysyl-[protein] + succinyl-CoA = N(6)-[(R)-S(8)-succinyldihydrolipoyl]-L-lysyl-[protein] + CoA [RHEA:15213]

Pathway: L-lysine degradation via saccharopine pathway (amino-acid degradation) in Sphingobium xenophagum.
